Siroheme biosynthesis in Butyricicoccus porcorum

Class: Porphyrin-containing compound metabolism. Proteins placed by automatic annotation (unreviewed entries).

Sub-pathway: sirohydrochlorin from precorrin-2
Step 1 of 1: precorrin-2 dehydrogenase (EC 1.3.1.76). Genes: CBW42_10025 (A0A252F2Q0)
  precorrin-2 + NAD(+) = sirohydrochlorin + NADH + 2 H(+) [RHEA:15613]
